Isopentenyl diphosphate biosynthesis via DXP pathway in Desulfosporosinus fructosivorans

Class: Isoprenoid biosynthesis. Proteins placed by automatic annotation (unreviewed entries).

Sub-pathway: isopentenyl diphosphate from 1-deoxy-D-xylulose 5-phosphate
Step 1 of 6: 1-deoxy-D-xylulose-5-phosphate reductoisomerase (EC 1.1.1.267). Genes: dxr (E4K67_26040, A0A4Z0QXS3)
  2-C-methyl-D-erythritol 4-phosphate + NADP(+) = 1-deoxy-D-xylulose 5-phosphate + NADPH + H(+) [RHEA:13717]
Step 2 of 6: 2-C-methyl-D-erythritol 4-phosphate cytidylyltransferase (EC 2.7.7.60). Genes: ispD (E4K67_22985, A0A4Z0QZ21)
  2-C-methyl-D-erythritol 4-phosphate + CTP + H(+) = 4-CDP-2-C-methyl-D-erythritol + diphosphate [RHEA:13429]
Step 3 of 6: 4-(cytidine 5'-diphospho)-2-C-methyl-D-erythritol kinase (EC 2.7.1.148). Genes: ispE (E4K67_18715, A0A4Z0R1V1)
  4-CDP-2-C-methyl-D-erythritol + ATP = 4-CDP-2-C-methyl-D-erythritol 2-phosphate + ADP + H(+) [RHEA:18437]
Step 4 of 6: 2-C-methyl-D-erythritol 2,4-cyclodiphosphate synthase (EC 4.6.1.12). Genes: ispF (E4K67_22980, A0A4Z0R0B1)
  4-CDP-2-C-methyl-D-erythritol 2-phosphate = 2-C-methyl-D-erythritol 2,4-cyclic diphosphate + CMP [RHEA:23864]
Step 5 of 6: (E)-4-hydroxy-3-methylbut-2-enyl-diphosphate synthase (flavodoxin) (EC 1.17.7.3). Genes: ispG (E4K67_26030, A0A4Z0QX10)
  (2E)-4-hydroxy-3-methylbut-2-enyl diphosphate + oxidized [flavodoxin] + H2O + 2 H(+) = 2-C-methyl-D-erythritol 2,4-cyclic diphosphate + reduced [flavodoxin] [RHEA:43604]
Step 6 of 6: 4-hydroxy-3-methylbut-2-enyl diphosphate reductase (EC 1.17.7.4). Genes: ispH (E4K67_13365, A0A4Z0R5A1)
  isopentenyl diphosphate + 2 oxidized [2Fe-2S]-[ferredoxin] + H2O = (2E)-4-hydroxy-3-methylbut-2-enyl diphosphate + 2 reduced [2Fe-2S]-[ferredoxin] + 2 H(+) [RHEA:24488]
  dimethylallyl diphosphate + 2 oxidized [2Fe-2S]-[ferredoxin] + H2O = (2E)-4-hydroxy-3-methylbut-2-enyl diphosphate + 2 reduced [2Fe-2S]-[ferredoxin] + 2 H(+) [RHEA:24825]
